Metabolic network rhea_CANAL of Candida albicans (strain SC5314 / ATCC MYA-2876) (Yeast): one group of reactions.

- ATP phosphoribosyltransferase: diphosphate + 1-(5-phospho-beta-D-ribosyl)-ATP <=> 5-phospho-alpha-D-ribose 1-diphosphate + ATP [generic compartment 1]. Genes: HIS1
- ceramide glucosyltransferase: UDP + a beta-D-glucosyl-(1<->1')-N-acylsphing-4-enine <=> UDP-alpha-D-glucose + an N-acylsphing-4-enine [generic compartment 1]. Genes: HSX11
- chitobiosyldiphosphodolichol beta-mannosyltransferase: GDP + a beta-D-Man-(1->4)-beta-D-GlcNAc-(1->4)-alpha-D-GlcNAc-diphospho-di-trans,poly-cis-dolichol <=> GDP-alpha-D-mannose + an N,N'-diacetylchitobiosyl-diphospho-di-trans,poly-cis-dolichol [generic compartment 1]. Genes: ALG1
- dolichyl-phosphate-mannose--protein mannosyltransferase: 3-O-(alpha-D-mannosyl)-L-seryl-[protein] + a di-trans,poly-cis-dolichyl phosphate <=> L-seryl-[protein] + a di-trans,poly-cis-dolichyl beta-D-mannosyl phosphate [generic compartment 1]. Genes: PMT1 or PMT2 or PMT4 or PMT5 or PMT6
- N-acetylglucosaminyldiphosphodolichol N-acetylglucosaminyltransferase: UDP + an N,N'-diacetylchitobiosyl-diphospho-di-trans,poly-cis-dolichol <=> UDP-N-acetyl-alpha-D-glucosamine + an N-acetyl-alpha-D-glucosaminyl-diphospho-di-trans,poly-cis-dolichol [generic compartment 1]. Genes: CAALFM_C100810WA
- GDP-Man:Man1GlcNAc2-PP-dolichol alpha-1,3-mannosyltransferase: GDP + an alpha-D-Man-(1->3)-beta-D-Man-(1->4)-beta-D-GlcNAc-(1->4)-alpha-D-GlcNAc-diphospho-di-trans,poly-cis-dolichol <=> GDP-alpha-D-mannose + a beta-D-Man-(1->4)-beta-D-GlcNAc-(1->4)-alpha-D-GlcNAc-diphospho-di-trans,poly-cis-dolichol [generic compartment 1]. Genes: ALG2
- GDP-Man:Man2GlcNAc2-PP-dolichol alpha-1,6-mannosyltransferase: GDP + an alpha-D-Man-(1->3)-[alpha-D-Man-(1->6)]-beta-D-Man-(1->4)-beta-D-GlcNAc-(1->4)-alpha-D-GlcNAc-diphospho-di-trans,poly-cis-dolichol <=> GDP-alpha-D-mannose + an alpha-D-Man-(1->3)-beta-D-Man-(1->4)-beta-D-GlcNAc-(1->4)-alpha-D-GlcNAc-diphospho-di-trans,poly-cis-dolichol [generic compartment 1]. Genes: ALG2
- GDP-Man:Man3GlcNAc2-PP-dolichol alpha-1,2-mannosyltransferase: 2 GDP + an alpha-D-Man-(1->2)-alpha-D-Man-(1->2)-alpha-D-Man-(1->3)-[alpha-D-Man-(1->6)]-beta-D-Man-(1->4)-beta-D-GlcNAc-(1->4)-alpha-D-GlcNAc-diphospho-di-trans,poly-cis-dolichol <=> 2 GDP-alpha-D-mannose + an alpha-D-Man-(1->3)-[alpha-D-Man-(1->6)]-beta-D-Man-(1->4)-beta-D-GlcNAc-(1->4)-alpha-D-GlcNAc-diphospho-di-trans,poly-cis-dolichol [generic compartment 1]. Genes: ALG11
- dolichyl-P-Glc:Glc2Man9GlcNAc2-PP-dolichol alpha-1,2-glucosyltransferase: a di-trans,poly-cis-dolichyl phosphate + a alpha-D-Glc-(1->2)-alpha-D-Glc-(1->3)-alpha-D-Glc-(1->3)-alpha-D-Man-(1->2)-alpha-D-Man-(1->2)-alpha-D-Man-(1->3)-[alpha-D-Man-(1->2)-alpha-D-Man-(1->3)-[alpha-D-Man-(1->2)-alpha-D-Man-(1->6)]-alpha-D-Man-(1->6)]-beta-D-Man-(1->4)-beta-D-GlcNAc-(1->4)-alpha-D-GlcNAc-diphospho-di-trans,poly-cis-dolichol <=> a di-trans,poly-cis-dolichyl beta-D-glucosyl phosphate + an alpha-D-Glc-(1->3)-alpha-D-Glc-(1->3)-alpha-D-Man-(1->2)-alpha-D-Man-(1->2)-alpha-D-Man-(1->3)-[alpha-D-Man-(1->2)-alpha-D-Man-(1->3)-[alpha-D-Man-(1->2)-alpha-D-Man-(1->6)]-alpha-D-Man-(1->6)]-beta-D-Man-(1->4)-beta-D-GlcNAc-(1->4)-alpha-D-GlcNAc-diphospho-di-trans,poly-cis-dolichol [generic compartment 1]. Genes: DIE2
- dolichyl-P-Glc:Glc1Man9GlcNAc2-PP-dolichol alpha-1,3-glucosyltransferase: a di-trans,poly-cis-dolichyl phosphate + an alpha-D-Glc-(1->3)-alpha-D-Glc-(1->3)-alpha-D-Man-(1->2)-alpha-D-Man-(1->2)-alpha-D-Man-(1->3)-[alpha-D-Man-(1->2)-alpha-D-Man-(1->3)-[alpha-D-Man-(1->2)-alpha-D-Man-(1->6)]-alpha-D-Man-(1->6)]-beta-D-Man-(1->4)-beta-D-GlcNAc-(1->4)-alpha-D-GlcNAc-diphospho-di-trans,poly-cis-dolichol <=> a di-trans,poly-cis-dolichyl beta-D-glucosyl phosphate + an alpha-D-Glc-(1->3)-alpha-D-Man-(1->2)-alpha-D-Man-(1->2)-alpha-D-Man-(1->3)-[alpha-D-Man-(1->2)-alpha-D-Man-(1->3)-[alpha-D-Man-(1->2)-alpha-D-Man-(1->6)]-alpha-D-Man-(1->6)]-beta-D-Man-(1->4)-beta-D-GlcNAc-(1->4)-alpha-D-GlcNAc-diphospho-di-trans,poly-cis-dolichol [generic compartment 1]. Genes: ALG8
- dolichyl-phosphate-mannose--protein mannosyltransferase: L-threonyl-[protein] + a di-trans,poly-cis-dolichyl beta-D-mannosyl phosphate <=> 3-O-(alpha-D-mannosyl)-L-threonyl-[protein] + a di-trans,poly-cis-dolichyl phosphate [generic compartment 1]. Genes: PMT1 or PMT2 or PMT4 or PMT5 or PMT6
- cysteine-dependent adenosine diphosphate thiazole synthase: [ADP-thiazole synthase]-L-cysteine + NAD(+) + glycine <=> [ADP-thiazole synthase]-dehydroalanine + nicotinamide + ADP-5-ethyl-4-methylthiazole-2-carboxylate + 3 H2O [generic compartment 1]. Genes: THI4
- S-methyl-5'-thioadenosine phosphorylase: S-methyl-5'-thioadenosine + phosphate <=> 5-(methylsulfanyl)-alpha-D-ribose 1-phosphate + adenine [generic compartment 1]. Genes: MEU1
- adenine phosphoribosyltransferase: diphosphate + AMP <=> 5-phospho-alpha-D-ribose 1-diphosphate + adenine [generic compartment 1]. Genes: APT1
- sterol 3beta-glucosyltransferase: UDP + ergosteryl 3-beta-D-glucoside + H(+) <=> UDP-alpha-D-glucose + ergosterol [generic compartment 1]. Genes: UGT51C1
- sterol 3beta-glucosyltransferase: UDP + a sterol 3-beta-D-glucoside <=> UDP-alpha-D-glucose + a sterol [generic compartment 1]. Genes: UGT51C1
- alpha,alpha-trehalose-phosphate synthase (UDP-forming): UDP + alpha,alpha-trehalose 6-phosphate + H(+) <=> D-glucose 6-phosphate + UDP-alpha-D-glucose [generic compartment 1]. Genes: TPS1

Group: Transferases: glycosyltransferases (EC 2.4)
